lysinebiosynthesisVI in Solanum lycopersicum
Subsystem of PlantCoreMetabolism v2.0.0 (sshameer/Vallarino_et_al_2021), a genome-scale metabolic model of Solanum lycopersicum. It holds 8 reactions and 11 genes.

1. ASPARTATEKIN-RXN:Aspartate kinase, EC 2.7.2.4
   0.1 H+ + 0.9 ATP + L-ASPARTATE + 0.1 aATP → 0.2 aADP + L-BETA-ASPARTYL-P + 0.8 ADP  (plastid)
   Genes: LOC101258399 [Solyc01g005240_._3] or Solyc11g040390_._2 or LOC101258465 [Solyc06g064550_._3] or Solyc11g040380_._2

2. ASPARTATE-SEMIALDEHYDE-DEHYDROGENASE-RXN:Aspartate-semialdehyde dehydrogenase, EC 1.2.1.11
   L-BETA-ASPARTYL-P + NADPH + H+ → NADP + L-ASPARTATE-SEMIALDEHYDE + Pi  (plastid)
   Genes: Solyc01g005250_._3

3. DIHYDRODIPICSYN-RXN:dihydrodipicolinate synthase, EC 4.2.1.52
   L-ASPARTATE-SEMIALDEHYDE + Pyruvate → H+ + 2 H2O + 2-3-DIHYDRODIPICOLINATE  (plastid)
   Genes: LOC101250558 [Solyc10g083110_._2] or LOC101250089 [Solyc03g044660_._3]

4. DIHYDROPICRED-RXN:Dihydrodipicolinate reductase, EC 1.3.1.26
   NADPH + H+ + 2-3-DIHYDRODIPICOLINATE → DELTA1-PIPERIDEINE-2-6-DICARBOXYLATE + NADP  (plastid)

5. RXN-7737:NIL, EC 2.6.1.-
   H2O + L-Glutamate + H+ + DELTA1-PIPERIDEINE-2-6-DICARBOXYLATE → 2-KETOGLUTARATE + LL-DIAMINOPIMELATE  (plastid)
   Genes: LOC101252192 [Solyc06g073280_._3] or LOC101252842 [Solyc11g044840_._2]

6. DIAMINOPIMEPIM-RXN:Diaminopimelate epimerase, EC 5.1.1.7
   LL-DIAMINOPIMELATE → MESO-DIAMINOPIMELATE  (plastid)
   Genes: LOC101246955 [Solyc09g005700_._3]

7. DIAMINOPIMDECARB-RXN:Diaminopimelate decarboxylase, EC 4.1.1.20
   MESO-DIAMINOPIMELATE + H+ → L-Lysine + CARBON-DIOXIDE  (plastid)
   Genes: LOC101249215 [Solyc01g109850_._3]

8. DIHYDROPICRED-RXN:Dihydrodipicolinate reductase, EC 1.3.1.26
   NADH + H+ + 2-3-DIHYDRODIPICOLINATE → DELTA1-PIPERIDEINE-2-6-DICARBOXYLATE + NAD  (plastid)